Biotin biosynthesis in Pseudoalteromonas espejiana

Class: Cofactor biosynthesis. Proteins placed by automatic annotation (unreviewed entries).

Sub-pathway: 7,8-diaminononanoate from 8-amino-7-oxononanoate (SAM route)
Step 1 of 1: adenosylmethionine--8-amino-7-oxononanoate transaminase (EC 2.6.1.62). Genes: bioA (PES01_33640, A0A510XZW6)
  (8S)-8-amino-7-oxononanoate + S-adenosyl-L-methionine = S-adenosyl-4-methylsulfanyl-2-oxobutanoate + (7R,8S)-7,8-diammoniononanoate [RHEA:16861]

Sub-pathway: biotin from 7,8-diaminononanoate
Step 1 of 2: dethiobiotin synthase (EC 6.3.3.3). Genes: bioD (PES01_33600, A0A510XZL7)
  (7R,8S)-7,8-diammoniononanoate + CO2 + ATP = (4R,5S)-dethiobiotin + ADP + phosphate + 3 H(+) [RHEA:15805]
Step 2 of 2: biotin synthase (EC 2.8.1.6). Genes: bioB (PES01_33630, A0A510XZR0)
  (4R,5S)-dethiobiotin + (sulfur carrier)-SH + 2 reduced [2Fe-2S]-[ferredoxin] + 2 S-adenosyl-L-methionine = (sulfur carrier)-H + biotin + 2 5'-deoxyadenosine + 2 L-methionine + 2 oxidized [2Fe-2S]-[ferredoxin] [RHEA:22060]
